Organism: Miscanthus sinensis
Source: MapMan bin assignment (PLAZA 5.0)

Genes assigned to this bin (7):
Misin03G360800, Misin04G381100, Misin07G465700, Misin08G260900, Misin10G131000, Misin18G131400, Misin18G144300

MapMan bin: Redox homeostasis > thiol-based redox regulation > thioredoxin reductase activities > NADPH-dependent thioredoxin reductase
Identifier: 10.4.1.1
Parent bin: Redox homeostasis > thiol-based redox regulation > thioredoxin reductase activities
